Organism: Panicum hallii
Source: MapMan bin assignment (PLAZA 5.0)

Genes assigned to this bin (2):
- Pahal.4G032200
- Pahal.4G032300

MapMan bin: Protein biosynthesis > ribosome biogenesis > large ribosomal subunit (LSU) > LSU processome > 60S ribosomal subunit cytoplasmic maturation > maturation factor (REIL)
Identifier: 17.1.2.2.3.2
Parent bin: Protein biosynthesis > ribosome biogenesis > large ribosomal subunit (LSU) > LSU processome > 60S ribosomal subunit cytoplasmic maturation
